Organism: Candidatus Thiodictyon syntrophicum Cad16T, genome GCF_002813775.1 (Gammaproteobacteria); 3 of 4 orthologous groups of one pathway present.

- ProB, Glutamate 5-kinase (COG0263; EC 2.7.2.11): THSYN_RS24475 (WP_100921448.1, 374 aa)
  L-glutamate + ATP = L-glutamyl 5-phosphate + ADP
- ProA, Gamma-glutamyl phosphate reductase (COG0014; EC 1.2.1.41): THSYN_RS22865 (WP_100921167.1, 424 aa)
  L-glutamate 5-semialdehyde + phosphate + NADP(+) = L-glutamyl 5-phosphate + NADPH + H(+)
- ProC, Pyrroline-5-carboxylate reductase (COG0345; EC 1.5.1.2): THSYN_RS24925 (WP_100922586.1, 276 aa)
  (1) L-proline + NAD(+) = (S)-1-pyrroline-5-carboxylate + NADH + 2 H(+). (2) L-proline + NADP(+) = (S)-1-pyrroline-5-carboxylate + NADPH + 2 H(+)
Not found in this genome: OCDMu (COG2423)

Pathway or system: Proline biosynthesis.
